Bacterial chemotaxis - Sphingomonas piscis
KEGG pathway spii02030
Organism: Sphingomonas piscis (Prokaryotes > Bacteria > Alphaproteobacteria > Sphingomonas)
Derived from the reference map by orthology, which does not show that the pathway is active here.
Class: Cellular Processes > Cell motility

## Interactions and regulation (reference wiring, genes placed by orthology)
- Key: -> activation, -| inhibition, => induced expression, =| repressed expression, --- binding, -+- dissociation, ..> indirect effect, -/- lost interaction, ... state change.
- G7077_12910 [cheA] -> G7077_12920 [cheY]; cheB (phosphorylation)
- cheB -> G7077_13085 [mcp] (demethylation, inhibition)
- G7077_13085 [mcp] -> the complex of G7077_12915 [cheW] + G7077_12910 [cheA]
- G7077_12930 [cheR] -> G7077_13085 [mcp] (methylation, inhibition)
- D-Ribose -> G7077_03665 [rbsB]

## Genes
- G7077_13085: chemotaxis protein [K03406]
- G7077_03665: sugar ABC transporter substrate-binding protein [K10439]
- G7077_12910: chemotaxis protein CheA [K03407; EC 2.7.13.3]
- G7077_12915: chemotaxis protein CheW [K03408]
- G7077_12920: response regulator [K03413]
- cheB (G7077_12925): chemotaxis-specific protein-glutamate methyltransferase CheB [K03412; EC 3.1.1.61, 3.5.1.44]
- G7077_12930: protein-glutamate O-methyltransferase CheR [K00575; EC 2.1.1.80]
